NAD(+) biosynthesis in Struthio camelus australis

Class: Cofactor biosynthesis. Proteins placed by automatic annotation (unreviewed entries).

Sub-pathway: nicotinamide D-ribonucleotide from 5-phospho-alpha-D-ribose 1-diphosphate and nicotinamide
Step 1 of 1: nicotinamide phosphoribosyltransferase (EC 2.4.2.12). Genes: N308_10096 (A0A093H1A9)
  beta-nicotinamide D-ribonucleotide + diphosphate = 5-phospho-alpha-D-ribose 1-diphosphate + nicotinamide + H(+) [RHEA:16149]

Sub-pathway: nicotinate D-ribonucleotide from nicotinate
Step 1 of 1: nicotinate phosphoribosyltransferase (EC 6.3.4.21). Genes: N308_13373 (A0A093HLU7)
  5-phospho-alpha-D-ribose 1-diphosphate + nicotinate + ATP + H2O = nicotinate beta-D-ribonucleotide + ADP + phosphate + diphosphate [RHEA:36163]

Sub-pathway: deamido-NAD(+) from nicotinate D-ribonucleotide
Step 1 of 1: nicotinate-nucleotide adenylyltransferase (EC 2.7.7.18); nicotinamide-nucleotide adenylyltransferase (EC 2.7.7.1). Genes: N308_10881 (A0A093HGP3), N308_08317 (A0A093HKI4)
  nicotinate beta-D-ribonucleotide + ATP + H(+) = deamido-NAD(+) + diphosphate [RHEA:22860]
  beta-nicotinamide D-ribonucleotide + ATP + H(+) = diphosphate + NAD(+) [RHEA:21360]

Not placed at a step:
Other members. Genes: N308_05636 (A0A093IAP1)
